A KEGG organism pathway
Organism: Marinicellulosiphila megalodicopiae (Prokaryotes > Bacteria > other Gammaproteobacteria > Marinicellulosiphila)
Projected from a reference pathway through KEGG orthologs, so not all of it need apply to this organism.
Only part of this genome's gene assignments is listed here.

## Genes
  TYM08_P2824: flagellar P-ring protein precursor FlgI [K02394]
  TYM08_P2807: flagellar biosynthetic protein FlhB [K02401]
  TYM08_P1400: flagellar hook-basal body complex protein FliE [K02408]
  TYM08_P1401: flagellar M-ring protein FliF [K02409]
  TYM08_P1402: flagellar motor switch protein FliG [K02410]
  TYM08_P2293: flagellar biosynthetic protein FliQ [K02420]
  TYM08_P2519: RNA polymerase sigma-54 factor [K03092]

Name of this pathway: Flagellar assembly - Marinicellulosiphila megalodicopiae
KEGG pathway mmeg02040
Class: Cellular Processes > Cell motility
